Tetrahydrofolate biosynthesis in Afipia clevelandensis ATCC 49720

Class: Cofactor biosynthesis. Proteins placed by automatic annotation (unreviewed entries).

Sub-pathway: 2-amino-4-hydroxy-6-hydroxymethyl-7,8-dihydropteridine diphosphate from 7,8-dihydroneopterin triphosphate
Step 3 of 4: dihydroneopterin aldolase (EC 4.1.2.25). Genes: HMPREF9696_00305 (K8PJI1)
  7,8-dihydroneopterin = 6-hydroxymethyl-7,8-dihydropterin + glycolaldehyde [RHEA:10540]

Sub-pathway: 7,8-dihydrofolate from 2-amino-4-hydroxy-6-hydroxymethyl-7,8-dihydropteridine diphosphate and 4-aminobenzoate
Step 1 of 2: dihydropteroate synthase (EC 2.5.1.15). Genes: HMPREF9696_00306 (K8PWQ8)
  (7,8-dihydropterin-6-yl)methyl diphosphate + 4-aminobenzoate = 7,8-dihydropteroate + diphosphate [RHEA:19949]
Step 2 of 2: tetrahydrofolate synthase (EC 6.3.2.17); dihydrofolate synthase (EC 6.3.2.12). Genes: HMPREF9696_03188 (K8NRZ9)
  (6S)-5,6,7,8-tetrahydrofolyl-(gamma-L-Glu)(n) + L-glutamate + ATP = (6S)-5,6,7,8-tetrahydrofolyl-(gamma-L-Glu)(n+1) + ADP + phosphate + H(+) [RHEA:10580]
  7,8-dihydropteroate + L-glutamate + ATP = 7,8-dihydrofolate + ADP + phosphate + H(+) [RHEA:23584]
  10-formyltetrahydrofolyl-(gamma-L-Glu)(n) + L-glutamate + ATP = 10-formyltetrahydrofolyl-(gamma-L-Glu)(n+1) + ADP + phosphate + H(+) [RHEA:51904]
  (6R)-5,10-methylenetetrahydrofolyl-(gamma-L-Glu)(n) + L-glutamate + ATP = (6R)-5,10-methylenetetrahydrofolyl-(gamma-L-Glu)(n+1) + ADP + phosphate + H(+) [RHEA:51912]

Sub-pathway: 5,6,7,8-tetrahydrofolate from 7,8-dihydrofolate
Step 1 of 1: dihydrofolate reductase (EC 1.5.1.3). Genes: HMPREF9696_01997 (K8P834)
  (6S)-5,6,7,8-tetrahydrofolate + NADP(+) = 7,8-dihydrofolate + NADPH + H(+) [RHEA:15009]

Not placed at a step:
Other members. Genes: HMPREF9696_00304 (K8PMF7)
